A KEGG organism pathway
Organism: Candidatus Velamenicoccus archaeovorus (Prokaryotes > Bacteria > Omnitrophota > Velamenicoccus)
Genes are placed on KEGG's reference pathway by orthology. The organism may not use every step.
Only part of this genome's gene assignments is listed here.

## Reaction sequence 1 (genes listed for only part of it)
Step 1: D-Glyceraldehyde 3-phosphate + Pyruvate <=> 1-Deoxy-D-xylulose 5-phosphate. Pyruvate + D-Glyceraldehyde 3-phosphate <=> 1-Deoxy-D-xylulose 5-phosphate + CO2 (R05636, EC 2.2.1.7). Catalysed by 1-deoxy-D-xylulose-5-phosphate synthase: BU251_09385.
Step 2: 1-Deoxy-D-xylulose 5-phosphate => 2-C-Methyl-D-erythritol 4-phosphate. 2-C-Methyl-D-erythritol 4-phosphate + NADP+ <=> 1-Deoxy-D-xylulose 5-phosphate + NADPH + H+ (R05688, EC 1.1.1.267). Catalysed by 1-deoxy-D-xylulose-5-phosphate reductoisomerase: BU251_01145.
Step 3: 2-C-Methyl-D-erythritol 4-phosphate => 4-(Cytidine 5'-diphospho)-2-C-methyl-D-erythritol. 2-C-Methyl-D-erythritol 4-phosphate + CTP <=> 4-(Cytidine 5'-diphospho)-2-C-methyl-D-erythritol + Diphosphate (R05633, EC 2.7.7.60). Catalysed by 2-C-methyl-D-erythritol 4-phosphate cytidylyltransferase: BU251_06150.
Step 4: 4-(Cytidine 5'-diphospho)-2-C-methyl-D-erythritol => 2-Phospho-4-(cytidine 5'-diphospho)-2-C-methyl-D-erythritol. 4-(Cytidine 5'-diphospho)-2-C-methyl-D-erythritol + ATP <=> 2-Phospho-4-(cytidine 5'-diphospho)-2-C-methyl-D-erythritol + ADP (R05634, EC 2.7.1.148). Catalysed by 4-diphosphocytidyl-2-C-methyl-D-erythritol kinase: BU251_00600.
Step 5: 2-Phospho-4-(cytidine 5'-diphospho)-2-C-methyl-D-erythritol => 2-C-Methyl-D-erythritol 2,4-cyclodiphosphate. 2-Phospho-4-(cytidine 5'-diphospho)-2-C-methyl-D-erythritol <=> 2-C-Methyl-D-erythritol 2,4-cyclodiphosphate + CMP (R05637, EC 4.6.1.12). Catalysed by 2-C-methyl-D-erythritol 2,4-cyclodiphosphate synthase: BU251_06145.
Step 6: 2-C-Methyl-D-erythritol 2,4-cyclodiphosphate => 1-Hydroxy-2-methyl-2-butenyl 4-diphosphate. 2-C-Methyl-D-erythritol 2,4-cyclodiphosphate + 2 Reduced ferredoxin <=> 1-Hydroxy-2-methyl-2-butenyl 4-diphosphate + H2O + 2 Oxidized ferredoxin (R08689, EC 1.17.7.1). Catalysed by (E)-4-hydroxy-3-methylbut-2-enyl-diphosphate synthase: BU251_01155. Alternatively: 1-Hydroxy-2-methyl-2-butenyl 4-diphosphate + H2O + Oxidized flavodoxin <=> 2-C-Methyl-D-erythritol 2,4-cyclodiphosphate + Reduced flavodoxin (R10859, EC 1.17.7.3). Catalysed by (E)-4-hydroxy-3-methylbut-2-enyl-diphosphate synthase: BU251_01155.
Step 7: 1-Hydroxy-2-methyl-2-butenyl 4-diphosphate => Isopentenyl diphosphate. 1-Hydroxy-2-methyl-2-butenyl 4-diphosphate + 2 Reduced ferredoxin + 2 H+ <=> Isopentenyl diphosphate + 2 Oxidized ferredoxin + H2O (R05884, EC 1.17.7.4). Catalysed by 4-hydroxy-3-methylbut-2-en-1-yl diphosphate reductase: BU251_06320.
Step 8: Isopentenyl diphosphate <=> Dimethylallyl diphosphate. Reaction R01123.

## Reaction sequence 2
Step 1: Dimethylallyl diphosphate + Isopentenyl diphosphate => Geranyl diphosphate. Dimethylallyl diphosphate + Isopentenyl diphosphate <=> Diphosphate + Geranyl diphosphate (R01658, EC 2.5.1.1). Catalysed by geranylgeranyl diphosphate synthase, type I: BU251_01585.
Step 2: Geranyl diphosphate + Isopentenyl diphosphate => trans,trans-Farnesyl diphosphate. Geranyl diphosphate + Isopentenyl diphosphate <=> Diphosphate + trans,trans-Farnesyl diphosphate (R02003, EC 2.5.1.10). Catalysed by geranylgeranyl diphosphate synthase, type I: BU251_01585.
Step 3: trans,trans-Farnesyl diphosphate + Isopentenyl diphosphate => Geranylgeranyl diphosphate. trans,trans-Farnesyl diphosphate + Isopentenyl diphosphate <=> Diphosphate + Geranylgeranyl diphosphate (R02061, EC 2.5.1.29). Catalysed by geranylgeranyl diphosphate synthase, type I: BU251_01585.

## Further reactions
  1-Hydroxy-2-methyl-2-butenyl 4-diphosphate => Dimethylallyl diphosphate. Dimethylallyl diphosphate + 2 Oxidized ferredoxin + H2O <=> 1-Hydroxy-2-methyl-2-butenyl 4-diphosphate + 2 Reduced ferredoxin + 2 H+ (R08210, EC 1.17.7.4). Catalysed by 4-hydroxy-3-methylbut-2-en-1-yl diphosphate reductase: BU251_06320.
  trans,trans-Farnesyl diphosphate => di-trans,poly-cis-Undecaprenyl diphosphate. trans,trans-Farnesyl diphosphate + 8 Isopentenyl diphosphate <=> di-trans,poly-cis-Undecaprenyl diphosphate + 8 Diphosphate (R06447, EC 2.5.1.31). Catalysed by undecaprenyl diphosphate synthase: BU251_01135.

This pathway is Terpenoid backbone biosynthesis - Candidatus Velamenicoccus archaeovorus.
KEGG pathway vai00900
Class: Metabolism > Metabolism of terpenoids and polyketides
